Guanine degradation in Vreelandella arcis

Class: Purine metabolism. Proteins placed by automatic annotation (unreviewed entries).

Sub-pathway: xanthine from guanine
Step 1 of 1: guanine deaminase (EC 3.5.4.3). Genes: SAMN04487951_102375 (A0A1G9YXG2)
  guanine + H2O + H(+) = xanthine + NH4(+) [RHEA:14665]
